S-adenosyl-L-methionine biosynthesis in Methanohalophilus euhalobius

Class: Amino-acid biosynthesis. Proteins placed by automatic annotation (unreviewed entries).

Sub-pathway: S-adenosyl-L-methionine from L-methionine
Step 1 of 1: methionine adenosyltransferase (EC 2.5.1.6). Genes: mat (SAMN06295989_10936, A0A285G6G5)
  L-methionine + ATP + H2O = S-adenosyl-L-methionine + phosphate + diphosphate [RHEA:21080]

Not placed at a step:
Member: 5'-deoxyadenosine deaminase (EC 3.5.4.41); S-adenosylhomocysteine deaminase (EC 3.5.4.28); S-methyl-5'-thioadenosine deaminase (EC 3.5.4.31); adenosine deaminase (EC 3.5.4.4). Genes: dadD (SAMN06295989_11425, A0A285GD76)
  5'-deoxyadenosine + H2O + H(+) = 5'-deoxyinosine + NH4(+) [RHEA:42892]
  S-adenosyl-L-homocysteine + H2O + H(+) = S-inosyl-L-homocysteine + NH4(+) [RHEA:20716]
  S-methyl-5'-thioadenosine + H2O + H(+) = S-methyl-5'-thioinosine + NH4(+) [RHEA:25025]
  adenosine + H2O + H(+) = inosine + NH4(+) [RHEA:24408]
Member: S-inosyl-L-homocysteine hydrolase (EC 3.13.1.9). Genes: SAMN06295989_11423 (A0A285GD51), SAMN06295989_11419 (A0A285GD54)
  S-inosyl-L-homocysteine + H2O = L-homocysteine + inosine [RHEA:59828]
Other members. Genes: SAMN06295989_11424 (A0A285GDW9)
